superoxide radicals degradation

Organism: Elaeis guineensis
Source: OilpalmCyc enzyme list, placed on PMN pathways by enzyme name (computationally predicted pathway/genome database)

Reactions in order:
1. 2 superoxide + 2 H+ => hydrogen peroxide + dioxygen (EC 1.15.1.1; SUPEROX-DISMUT-RXN; location: periplasm (sensu Gram-negative Bacteria), cytosol)
   enzyme: superoxide dismutase, encoded by p5.00_sc00104_p0025, p5.00_sc11605_p0001, p5.00_sc00007_p0090, p5.00_sc00140_p0047, p5.00_sc00159_p0024, p5.00_sc00010_p0197, p5.00_sc00186_p0005, p5.00_sc00191_p0005, p5.00_sc00017_p0189, p5.00_sc00021_p0011, p5.00_sc00093_p0026, p5.00_sc00032_p0132, p5.00_sc00033_p0117, p5.00_sc00040_p0004
2. 2 hydrogen peroxide => 2 H2O + dioxygen (EC 1.11.1.6, 1.11.1.21; CATAL-RXN; location: periplasm (sensu Gram-negative Bacteria), cytosol)
   enzyme: catalase, encoded by p5.00_sc00013_p0236, p5.00_sc00017_p0142, p5.00_sc00387_p0005, p5.00_sc00423_p0015, p5.00_sc00098_p0007

Genes (19): p5.00_sc00104_p0025, p5.00_sc11605_p0001, p5.00_sc00007_p0090, p5.00_sc00140_p0047, p5.00_sc00159_p0024, p5.00_sc00010_p0197, p5.00_sc00186_p0005, p5.00_sc00191_p0005, p5.00_sc00017_p0189, p5.00_sc00021_p0011, p5.00_sc00093_p0026, p5.00_sc00032_p0132, p5.00_sc00033_p0117, p5.00_sc00040_p0004, p5.00_sc00013_p0236, p5.00_sc00017_p0142, p5.00_sc00387_p0005, p5.00_sc00423_p0015, p5.00_sc00098_p0007

Identifier: DETOX1-PWY
Synonyms: removal of superoxide radicals
Pathway class: Reactive Oxygen Species Degradation
Part of: reactive oxygen species degradation
Evidence in the reference record: experimental

Summary (from the reference record of this pathway):
General background: All organisms living in an aerobic environment are exposed to reactive oxygen species (ROS) that are formed through metabolic processes and various environmental stresses such as drought, air pollutants, UV light and high light intensities, chilling temperatures and external chemicals [PMID 11997379]. ROS such as superoxide- and hydroxyl radicals as well as hydrogen peroxide can cause significant damage to cell organelles accommodating vital metabolic processes such as photosynthesis and respiration. Plants have developed a defense system to face oxidative stress and scavenge oxidative radicals in form of enzymes that can detoxify ROS, such as superoxide dismutase (SOD) and catalase (CAT) (this pathway). Active oxygen species are produced during the beta-oxidation of fatty acids or as a result of photorespiration [PMID 8819328]. Arabidopsis thaliana, a member of the mustard family (oilseed plants) stores energy reserves preliminary as lipids that undergo β-oxidation during germination. As a result of that metabolic process H2O2 is produced which is detoxified by catalase. Superoxide radicals are by-products of any electron chain operating in plant cells which are disposed by superoxide dismutase. As a result ROS can be found in any compartment of the cell and plants have developed small gene families encoding for SOD and CAT that are operating in the various cell compartments [PMID 9765550] [PMID 9214587]. About the pathway: SOD's represent the first line of defense against ROS converting superoxide radicals to hydrogen peroxide and water. SOD's are differentiated with regard to their metal cofactor. There are iron-dependent, manganese-dependent and copper/zinc-dependent SOD's found in plants which differ not only by their metal cofactor but also by their subcellular location. FeSOD's are located in chloroplasts and are regarded as the most ancient SOD group. MnSOD's are found in the mitochondrion and the peroxisome and are structurally very similar to FeSOD's. The last group, the Cu-ZnSOD's operates in chloroplasts, the cytosol and even extracellular space. They are structurally very different from the other two SOD groups because of the different electrical properties of copper in comparison to iron or manganese that caused a major structural change of the protein [PMID 11997379]. To date seven SOD's have been identified Arabidopsis, three of them iron-dependent, three having copper as metal cofactor and one manganese-dependent SOD [PMID 1731963] [PMID 2263641] [PMID 9765550]. It has been demonstrated that a copper-chaperone (AtCCS, At1g12520) is crucial for the activation of all three Cu/Zn-dependent SOD's in Arabdiopsis. The SOD holoenzyme usually constitutes either a homodimer or a homotetramer. However, the exact composition of the SOD's in Arabidopsis is currently not known and remains to be verified (here displayed as polypeptides). Catalase is second in the defense line against active oxygen converting hydrogen peroxide into water and oxygen. Three genes encoding subunits of catalase and at least 6 catalase isoenzymes have been identified in Arabidopsis so far [PMID 12232134] [PMID 9214587] [PMID 8819328] [PMID 8668130]. Besides their implication in detoxifying ROS, catalase is thought to play a role in the signal transduction pathway in plants leading to the development of SAR (systemic aquired resistance) [PMID 7953568]. The functional protein of catalase is a tetramer but the question whether it exists as homo- or heterotetramer of the corresponding subunits remains to be investigated.
